Hedgehog signaling pathway - fly - Ostrinia nubilalis (European corn borer)
KEGG pathway onu04341
Organism: Ostrinia nubilalis (European corn borer) (Eukaryotes > Animals > Insects > Lepidoptera)
The steps and any description are KEGG's general ones. This genome's genes are matched to them by orthology.
Class: Environmental Information Processing > Signal transduction

## Interactions and regulation (reference wiring, genes placed by orthology)
* ptc inhibits smo.
* hh binds boi.
* hh activates ptc by binding.
* boi binds ptc.
* Su(fu) binds ci.
* cos binds ci, fu, Pka-C1 group (Pka-C1, 135073579 [PKA], 135073580 [PKA], 135073581 [PKA], 135088357 [PKA]), CKIalpha/gish/dco and sgg.
* sgg activates ci by phosphorylation.
* CKIalpha/gish/dco activates ci by phosphorylation.
* Pka-C1 group activates ci by phosphorylation.
* Smurf activates ptc.
* fu inhibits Su(fu).
* fu activates cos and ci by phosphorylation.
* Su(fu) inhibits ci.
* cos binds smo.
* CKIalpha/gish/dco activates smo by phosphorylation.
* Pka-C1 group activates smo by phosphorylation.
* Gprk2 activates smo by phosphorylation.
* The complex of slmb + Cul1 + SkpA + Roc1a/135073638 [RBX1] ubiquitinates ci.
* ci represses expression of rdx/135079663 [SPOP]/135080973 [SPOP], ptc, dpp and Inv/135084898 [EN].
* The complex of Cul3 + rdx/135079663 [SPOP]/135080973 [SPOP] ubiquitinates ci.
* ci induces expression of rdx/135079663 [SPOP]/135080973 [SPOP], ptc, dpp and Inv/135084898 [EN].

## Genes
* ptc (135073119): protein patched [K06225]
* smo (135078656): protein smoothened [K06226]
* cos (135072824): kinesin-like protein costa [K06227]
* fu (135071774): serine/threonine-protein kinase fused [K06228; EC 2.7.11.1]
* 135073579: cAMP-dependent protein kinase catalytic subunit beta-like [K04345; EC 2.7.11.11]
* 135073580: cAMP-dependent protein kinase catalytic subunit 1-like [K04345; EC 2.7.11.11]
* 135073581: cAMP-dependent protein kinase catalytic subunit beta-like [K04345; EC 2.7.11.11]
* Pka-C1 (135076080): cAMP-dependent protein kinase catalytic subunit 1 [K04345; EC 2.7.11.11]
* 135088357: cAMP-dependent protein kinase catalytic subunit alpha-like [K04345; EC 2.7.11.11]
* CKIalpha (135083716): casein kinase I-like isoform X1 [K08957; EC 2.7.11.1]
* gish (135079375): casein kinase I isoform X1 [K08958; EC 2.7.11.1]
* dco (135074527): casein kinase I isoform X1 [K08960; EC 2.7.11.1]
* sgg (135078077): glycogen synthase kinase-3 beta isoform X1 [K03083; EC 2.7.11.26]
* ci (135084238): zinc finger protein GLI1 isoform X1 [K16799]
* Su(fu) (135085956): suppressor of fused homolog [K06229]
* slmb (135086072): F-box/WD repeat-containing protein 11 [K03362]
* Cul1 (135085027): cullin-1 [K03347]
* SkpA (135073278): S-phase kinase-associated protein 1 [K03094]
* Roc1a (135073305): RING-box protein 1A [K03868; EC 2.3.2.32]
* 135073638: RING-box protein 1A-like [K03868; EC 2.3.2.32]
* rdx (135073836): speckle-type POZ protein isoform X1 [K10523]
* 135079663: speckle-type POZ protein B-like isoform X1 [K10523]
* 135080973: speckle-type POZ protein-like [K10523]
* dpp (135072605): protein decapentaplegic [K04662]
* Inv (135084895): homeobox protein invected-like [K09319]
* 135084898: segmentation polarity homeobox protein engrailed-like [K09319]
* hh (135073923): sonic hedgehog protein [K06224]
* rasp (135075846): protein-cysteine N-palmitoyltransferase Rasp [K24678; EC 2.3.1.-]
* disp (135071216): protein dispatched [K24680]
* boi (135077985): interference hedgehog-like [K20245]
* Smurf (135074619): E3 ubiquitin-protein ligase SMURF2 [K04678; EC 2.3.2.26]
* Gprk2 (135083783): G protein-coupled receptor kinase 2 [K08291; EC 2.7.11.16]
* Cul3 (135087840): cullin-3 [K03869]
